Clusters of the STRING functional association network
Organism: Moritella viscosa

Mixed, incl. Cytochrome c/b562, and Phosphate-starvation-inducible E family: MVIS_1411, MVIS_3088, MVIS_3089, MVIS_3094, MVIS_3482, MVIS_4345
Mixed, incl. Protein kinase-like domain superfamily, and TerB-like: MVIS_0679, MVIS_0680, MVIS_1467, MVIS_1468, MVIS_1789, MVIS_1790, MVIS_2080, MVIS_2237, MVIS_2238, MVIS_2360, MVIS_3647, MVIS_4029
Mixed, incl. WLM domain, and RIO1 family: MVIS_1789, MVIS_1790, MVIS_2080, MVIS_2360, MVIS_3647, MVIS_4029
Mixed, incl. TerB-like, and Mtb iron assimilation by chelation: MVIS_0679, MVIS_0680, MVIS_1467, MVIS_1468, MVIS_2237, MVIS_2238
Mostly uncharacterized, incl. DTW domain-containing protein DTWD2/TAPT, and LPP20 lipoprotein: MVIS_0082, MVIS_0337, MVIS_0338, MVIS_0339, MVIS_0340, MVIS_0363, MVIS_0518, MVIS_0676, MVIS_1226, MVIS_1227, MVIS_1457, MVIS_1458, MVIS_1459, MVIS_2424, MVIS_2426, MVIS_2427, MVIS_2449, MVIS_2568, MVIS_2569, MVIS_3056, MVIS_3057, MVIS_3059, MVIS_3060, MVIS_3064, MVIS_3065, MVIS_3066, fldA, MVIS_3100, MVIS_3210, MVIS_3211, MVIS_3212, hlyIII, MVIS_3660, MVIS_3689, litR, dapD, MVIS_4158
Mostly uncharacterized, incl. Sulfite exporter TauE/SafE, and HIT domain: MVIS_0082, MVIS_0518, MVIS_1457, MVIS_1458, MVIS_1459, MVIS_3056, MVIS_3057, MVIS_3059, MVIS_3060, MVIS_3064, MVIS_3065, MVIS_3066, fldA, MVIS_3100, MVIS_3210, MVIS_3211, MVIS_3212, hlyIII, MVIS_3660, litR, dapD
Mixed, incl. Sulfite exporter TauE/SafE, and NAD kinase: MVIS_0082, MVIS_0518, MVIS_1457, MVIS_1458, MVIS_1459, MVIS_3100, MVIS_3210, MVIS_3211, MVIS_3212, hlyIII, MVIS_3660, litR, dapD
Mixed, incl. NAD kinase, and Sulfite exporter TauE/SafE: MVIS_3100, MVIS_3210, MVIS_3211, MVIS_3212, hlyIII, litR
Mixed, incl. HIT domain, and Flavodoxin, long chain: MVIS_3056, MVIS_3057, MVIS_3059, MVIS_3060, MVIS_3064, MVIS_3065, MVIS_3066, fldA
Mixed, incl. DTW domain-containing protein DTWD2/TAPT, and LPP20 lipoprotein: MVIS_0337, MVIS_0338, MVIS_0339, MVIS_0340, MVIS_0363, MVIS_0676, MVIS_2424, MVIS_2426, MVIS_2427, MVIS_2449, MVIS_2568, MVIS_2569
Mixed, incl. DTW domain-containing protein DTWD2/TAPT, and HAD-superfamily hydrolase, subfamily IIB: MVIS_0363, MVIS_0676, MVIS_2424, MVIS_2426, MVIS_2427, MVIS_2568, MVIS_2569
LPP20 lipoprotein, and Armadillo-type fold: MVIS_0337, MVIS_0338, MVIS_0339, MVIS_0340, MVIS_2449
Mixed, incl. DNA restriction-modification system, and tRNA methylation: MVIS_0330, MVIS_0331, MVIS_0332, inv, yfiC, MVIS_0505, MVIS_0506, MVIS_1633, MVIS_4104, trmB, MVIS_4106, MVIS_4107, MVIS_4108, MVIS_4109, rsmI
DNA restriction-modification system, and GIY-YIG endonuclease: MVIS_0330, MVIS_0331, MVIS_0332, MVIS_1633, rsmI
RecQ zinc-binding, and DNA repair complex: recQ, topB, recQ-2, sbcD, sbcC
Mixed, incl. Methyltransferase complex, and Integrase-like, catalytic domain superfamily: MVIS_4104, trmB, MVIS_4106, MVIS_4107, MVIS_4108, MVIS_4109
Mixed, incl. Sel1-like repeat, and D-serine dehydratase-like domain: MVIS_0362, MVIS_0546, MVIS_0547, MVIS_0847, MVIS_0875, MVIS_1408, MVIS_1409, MVIS_1410, MVIS_1438, MVIS_1439, MVIS_1700, MVIS_1701, MVIS_2353, MVIS_2354, MVIS_2971, MVIS_2972, rnz, MVIS_3307, MVIS_3308, MVIS_3309, MVIS_4222
Mixed, incl. Sel1-like repeat, and Phosphoglycolate phosphatase-like, domain 2: MVIS_0362, MVIS_0847, MVIS_1408, MVIS_1409, MVIS_1410, MVIS_1438, MVIS_1439, MVIS_2353, MVIS_2354, MVIS_3307, MVIS_3308, MVIS_3309, MVIS_4222
Sel1-like repeat, and Post-translational protein modification: MVIS_0847, MVIS_1408, MVIS_3307, MVIS_3308, MVIS_3309
Phosphoglycolate phosphatase-like, domain 2, and GspF/PilC family: MVIS_0362, MVIS_1438, MVIS_1439, MVIS_2353, MVIS_2354
Mixed, incl. D-serine dehydratase-like domain, and Cardiolipin metabolic process: MVIS_0546, MVIS_0547, MVIS_0875, MVIS_1700, MVIS_1701, MVIS_2971, MVIS_2972, rnz
Mostly uncharacterized, incl. Response to pH, and Ribbon-helix-helix domain: MVIS_0735, MVIS_0876, MVIS_0902, MVIS_0904, MVIS_0905, MVIS_0906, MVIS_1401, MVIS_1402, MVIS_2184, MVIS_2185, MVIS_2186, MVIS_2188, MVIS_2465, MVIS_2466, MVIS_2467, MVIS_3177
Response to pH, and Ribbon-helix-helix domain: MVIS_0902, MVIS_0904, MVIS_0905, MVIS_0906, MVIS_3177
Mixed, incl. Core-binding (CB) domain, and NAD(P)-binding domain: MVIS_0876, MVIS_2184, MVIS_2185, MVIS_2186, MVIS_2188
Mixed, incl. Nickel cation binding, and Purine nucleobase metabolic process: MVIS_0205, MVIS_0206, MVIS_0383, ndh, MVIS_0489, MVIS_0525, fpr, ureA, ureB, ureC, ureJ, ureD, ureE, ureF, ureG, MVIS_0556, MVIS_0611, fpr-2, MVIS_1030, MVIS_1045, MVIS_1046, prmB, MVIS_1177, MVIS_1307, MVIS_1308, MVIS_1309, MVIS_1310, MVIS_1311, guaD, MVIS_1315, MVIS_1322, allA, alc, MVIS_1325, MVIS_1326, MVIS_1327, MVIS_1328, ndh-2, MVIS_2277, hypA, tus, MVIS_3271, MVIS_3596, sprT, MVIS_3599, MVIS_3600, slyD, MVIS_3933
Mixed, incl. Nickel cation binding, and Purine nucleobase metabolic process: MVIS_0489, MVIS_0525, ureA, ureB, ureC, ureJ, ureD, ureE, ureF, ureG, MVIS_0556, MVIS_1030, MVIS_1045, MVIS_1046, prmB, MVIS_1307, MVIS_1308, MVIS_1309, MVIS_1310, MVIS_1311, guaD, MVIS_1315, MVIS_1322, allA, alc, MVIS_1325, MVIS_1326, MVIS_1327, MVIS_1328, MVIS_2277, hypA, tus
Mixed, incl. Purine nucleobase metabolic process, and Aldehyde oxidase/xanthine dehydrogenase: MVIS_1045, MVIS_1046, prmB, MVIS_1307, MVIS_1308, MVIS_1309, MVIS_1310, MVIS_1311, guaD, MVIS_1315, MVIS_1322, allA, alc, MVIS_1325, MVIS_1326, MVIS_1327, MVIS_1328
Purine nucleobase metabolic process, and Aldehyde oxidase/xanthine dehydrogenase: MVIS_1309, MVIS_1310, MVIS_1311, guaD, MVIS_1315, MVIS_1322, allA, alc, MVIS_1325, MVIS_1326, MVIS_1327
Purine metabolism, and Microbody: MVIS_1322, allA, alc, MVIS_1325, MVIS_1326, MVIS_1327
Mixed, incl. Methyltransferase HemK-like, and GntR, C-terminal: MVIS_1045, MVIS_1046, prmB, MVIS_1307, MVIS_1308
Nickel cation binding, and HupE / UreJ protein: ureA, ureB, ureC, ureJ, ureD, ureE, ureF, ureG, MVIS_0556, MVIS_1030, MVIS_2277, hypA
Nickel cation binding: ureA, ureB, ureC, ureD, ureE, ureF, ureG
Mixed, incl. NADH oxidation, and ferredoxin-NADP+ reductase activity: MVIS_0205, MVIS_0206, MVIS_0383, ndh, fpr, MVIS_0611, fpr-2, MVIS_1177, ndh-2, MVIS_3271, MVIS_3596, sprT, MVIS_3599, MVIS_3600, slyD, MVIS_3933
Mixed, incl. NADH oxidation, and ferredoxin-NADP+ reductase activity: MVIS_0205, MVIS_0206, MVIS_0383, ndh, fpr, MVIS_0611, fpr-2, ndh-2, slyD, MVIS_3933
NADH oxidation, and Protein refolding: MVIS_0383, ndh, ndh-2, slyD, MVIS_3933
Mixed, incl. Nucleotide excision repair, and DNA recombination and repair protein RecA-like, ATP-binding domain: uvrD, lexA, recA, ligB, ligA, MVIS_1456, MVIS_2141, radA, MVIS_2755, uvrB, uvrC, recN, uvrA, rep
Mixed, incl. Endonuclease I, and Acyltransferase family: MVIS_1177, MVIS_3271, MVIS_3596, sprT, MVIS_3599, MVIS_3600
DNA excision, and UvrD/REP helicase N-terminal domain: uvrD, uvrB, uvrC, uvrA, rep
Mostly uncharacterized, incl. Inositol phosphate metabolism, and Response to metal ion: MVIS_0107, MVIS_0108, MVIS_0109, MVIS_0111, MVIS_0112, MVIS_0113, MVIS_0114, MVIS_0303, MVIS_0305, MVIS_0306, MVIS_0307, suhB, lifO, MVIS_1320, MVIS_1321, MVIS_1525, MVIS_1526, MVIS_1527, MVIS_1528, MVIS_1529, MVIS_1530, MVIS_1531, MVIS_1532, MVIS_1534, MVIS_1567, MVIS_1807, tpm, MVIS_2421, MVIS_2607, MVIS_2905, MVIS_2906, mts1-J, MVIS_3190, MVIS_3380, MVIS_3535, MVIS_3666, MVIS_3866
Mostly uncharacterized, incl. Inositol phosphate metabolism, and Response to metal ion: MVIS_0107, MVIS_0108, MVIS_0109, MVIS_0111, MVIS_0112, MVIS_0113, MVIS_0114, MVIS_0305, suhB, lifO, MVIS_1320, MVIS_1321, MVIS_1525, MVIS_1526, MVIS_1527, MVIS_1528, MVIS_1529, MVIS_1530, MVIS_1531, MVIS_1532, MVIS_1534, MVIS_1807, tpm, MVIS_2421, MVIS_2607, MVIS_2905, MVIS_2906, mts1-J, MVIS_3190, MVIS_3535, MVIS_3666, MVIS_3866
